Organism: Anditalea andensis. Proteins placed by automatic annotation (unreviewed entries).

Other members. Genes: EL17_13630 (A0A074L0I2)

Pathway: UMP biosynthesis via salvage pathway (pyrimidine metabolism) in Anditalea andensis.
